AMP biosynthesis via de novo pathway in Oidiodendron maius Zn

Class: Purine metabolism. Proteins placed by automatic annotation (unreviewed entries).

Sub-pathway: AMP from IMP
Step 1 of 2: adenylosuccinate synthase (EC 6.3.4.4). Genes: OIDMADRAFT_115666 (A0A0C3DQW1)
  IMP + L-aspartate + GTP = N(6)-(1,2-dicarboxyethyl)-AMP + GDP + phosphate + 2 H(+) [RHEA:15753]
Step 2 of 2: adenylosuccinate lyase (EC 4.3.2.2). Genes: OIDMADRAFT_197475 (A0A0C3HGT4)
  (2S)-2-[5-amino-1-(5-phospho-beta-D-ribosyl)imidazole-4-carboxamido]succinate = 5-amino-1-(5-phospho-beta-D-ribosyl)imidazole-4-carboxamide + fumarate [RHEA:23920]
  N(6)-(1,2-dicarboxyethyl)-AMP = fumarate + AMP [RHEA:16853]
